# Protein homeostasis > ubiquitin-proteasome system > N-degron pathways > Arg/N-degron pathway > N-terminal modification > arginyl-tRNA-protein transferase (ATE)

Organism: Solanum lycopersicum
Source: MapMan bin assignment (MapMan store resource 539)

Genes assigned to this bin (1):
- LOC101255406 (arginyl-tRNA--protein transferase 2)

Identifier: 19.2.1.2.1.2
Parent bin: Protein homeostasis > ubiquitin-proteasome system > N-degron pathways > Arg/N-degron pathway > N-terminal modification
